Ethylene biosynthesis via 2-oxoglutarate in Ectopseudomonas toyotomiensis

Class: Alkene biosynthesis. Proteins placed by automatic annotation (unreviewed entries).

Member: 2-oxoglutarate dioxygenase (ethylene-forming) (EC 1.13.12.19); 2-oxoglutarate/L-arginine monooxygenase/decarboxylase (succinate-forming) (EC 1.14.20.7). Genes: SAMN05216177_107160 (A0A1I5VAQ5)
  2-oxoglutarate + O2 + 2 H(+) = ethene + 3 CO2 + H2O [RHEA:31523]
  L-arginine + 2-oxoglutarate + O2 = guanidine + L-glutamate 5-semialdehyde + succinate + CO2 [RHEA:31535]
Other members. Genes: SAMN05216177_101243 (A0A1I5MKC8), SAMN05216177_103345 (A0A1I5R7Y5)
